Glycerophospholipid metabolism - Microbacter sp. GSS18
KEGG pathway mica00564
Organism: Microbacter sp. GSS18 (Prokaryotes > Bacteria > Bacteroidota > Microbacter)
Derived from the reference map by orthology, which does not show that the pathway is active here.
Class: Metabolism > Lipid metabolism

[Reactions]
- Phosphatidate => CDP-diacylglycerol. CTP + Phosphatidate <=> Diphosphate + CDP-diacylglycerol (R01799, EC 2.7.7.41). Catalysed by phosphatidate cytidylyltransferase: P0L94_03980.
- sn-Glycero-3-phosphocholine => sn-Glycerol 3-phosphate + Choline. sn-Glycero-3-phosphocholine + H2O <=> Choline + sn-Glycerol 3-phosphate (R01030, EC 3.1.4.46). Catalysed by glycerophosphoryl diester phosphodiesterase: P0L94_05470, P0L94_09825.
- sn-Glycerol 3-phosphate <=> Glycerone phosphate. sn-Glycerol 3-phosphate + NAD+ <=> Glycerone phosphate + NADH + H+ (R00842, EC 1.1.1.94). Catalysed by glycerol-3-phosphate dehydrogenase (NAD(P)+): P0L94_03740.
- 1-Acyl-sn-glycerol 3-phosphate => Phosphatidate. Phosphatidate + CoA <=> 1-Acyl-sn-glycerol 3-phosphate + Acyl-CoA (R02241, EC 2.3.1.51). Catalysed by 1-acyl-sn-glycerol-3-phosphate acyltransferase: P0L94_06260, P0L94_07640, P0L94_14000.
- sn-Glycerol 3-phosphate <=> Glycerone phosphate. sn-Glycerol 3-phosphate + NADP+ <=> Glycerone phosphate + NADPH + H+ (R00844, EC 1.1.1.94). Catalysed by glycerol-3-phosphate dehydrogenase (NAD(P)+): P0L94_03740.
- sn-Glycerol 3-phosphate <=> Glycerone phosphate. sn-Glycerol 3-phosphate + FAD <=> Glycerone phosphate + FADH2 (R00848, EC 1.1.5.3). Catalysed by glycerol-3-phosphate dehydrogenase: P0L94_09330, P0L94_15420.
- sn-Glycero-3-phosphoethanolamine => Ethanolamine + sn-Glycerol 3-phosphate. sn-Glycero-3-phosphoethanolamine + H2O <=> Ethanolamine + sn-Glycerol 3-phosphate (R01470, EC 3.1.4.46). Catalysed by glycerophosphoryl diester phosphodiesterase: P0L94_05470, P0L94_09825.
- CDP-diacylglycerol => Phosphatidylglycerophosphate. CDP-diacylglycerol + sn-Glycerol 3-phosphate <=> CMP + Phosphatidylglycerophosphate (R01801, EC 2.7.8.5). Catalysed by CDP-diacylglycerol---glycerol-3-phosphate 3-phosphatidyltransferase: pgsA (P0L94_07030).
- Phosphatidylglycerol => Cardiolipin. 2 Phosphatidylglycerol <=> Cardiolipin + Glycerol (R07390, EC 2.7.8.-). Catalysed by cardiolipin synthase A/B: cls (P0L94_15565), cls (P0L94_16370).
